MapMan bin: Cell wall organisation > pectin > rhamnogalacturonan I > modification and degradation > rhamnogalacturonan-I O-acetyltransferase (TBL)
Species: Pisum sativum
Database: MapMan bin assignment (PLAZA 5.0)
Identifier: 21.3.2.2.2
Parent bin: Cell wall organisation > pectin > rhamnogalacturonan I > modification and degradation

Genes assigned to this bin (2):
- Psat1g182760
- Psat3g064720
